Organism: Hymenobacter rigui. Proteins placed by automatic annotation (unreviewed entries).

Sub-pathway: AMP from IMP
Step 1 of 2: adenylosuccinate synthase (EC 6.3.4.4). Genes: purA (EI291_00055, A0A3R9MV42), purA (EI291_14480, A0A3R9PAF4)
  IMP + L-aspartate + GTP = N(6)-(1,2-dicarboxyethyl)-AMP + GDP + phosphate + 2 H(+) [RHEA:15753]
Step 2 of 2: adenylosuccinate lyase (EC 4.3.2.2). Genes: EI291_09120 (A0A428KQL3)
  N(6)-(1,2-dicarboxyethyl)-AMP = fumarate + AMP [RHEA:16853]
  (2S)-2-[5-amino-1-(5-phospho-beta-D-ribosyl)imidazole-4-carboxamido]succinate = 5-amino-1-(5-phospho-beta-D-ribosyl)imidazole-4-carboxamide + fumarate [RHEA:23920]

Pathway: AMP biosynthesis via de novo pathway (purine metabolism) in Hymenobacter rigui.
